2763656.3 (emmamglass/ProbioticsAndWomensHealth): Phenylalanine, tyrosine and tryptophan biosynthesis
Organism: Guopingia tenuis
16 reactions and 22 genes.
The model file names no subsystems; reactions are grouped by the subsystem or pathway that their identifiers have in BiGG, VMH, KEGG or MetaCyc, so a group may be only a fragment of its pathway.
Identifiers like cmiu:B1H56_04490 are KEGG genes, often of other species, which seem to stand in for this genome's matching genes.

- H2O + Phosphoenolpyruvate + D-Erythrose4-phosphate → DAHP + Phosphate in the cytosol. Dahpsyn-Rxn.N (EC 2.5.1.54, 4.1.2.15), encoded by cmiu:B1H56_04490 or ccel:CCDG5_1833.
- DAHP → 5-Dehydroquinate + Phosphate in the cytosol. 3-Dehydroquinate-Synthase-Rxn.D (EC 4.2.3.4), encoded by cmiu:B1H56_04485.
- 5-Dehydroquinate ⇌ H2O + 3-Dehydroshikimate in the cytosol. 3-DEHYDROQUINATE-DEHYDRATASE-RXN (EC 4.2.1.10), encoded by clb:Clo1100_2265.
- Shikimate + NADP ⇌ 3-Dehydroshikimate + NADPH + H+ in the cytosol. Shikimate 5-Dehydrogenase (EC 1.1.1.25, 1.1.1.282), encoded by ptp:RCA23_c30470 or amt:Amet_1075 or cmiu:B1H56_04460 or tlt:OCC_05546 or ibu:IB211_03079 or bmh:BMWSH_3189.
- 3-Dehydroshikimate → Protocatechuate + H2O in the cytosol. 3-Dehydroshikimate hydro-lyase (EC 4.2.1.118), encoded by bcir:C2I06_01630.
- Pretyrosine + H+ → H2O + CO2 + L-Phenylalanine in the cytosol. L-Arogenate hydro-lyase (decarboxylating) (EC 4.2.1.51, 4.2.1.91), encoded by fva:FV113G1_16900 or alq:C7Y71_000395 or cmiu:B1H56_04470 or pfq:QQ39_13805.
- ATP + Shikimate ⇌ ADP + H+ + 3-phosphoshikimate in the cytosol. ATP:shikimate 3-phosphotransferase (EC 2.7.1.71), encoded by med:MELS_0277.
- Phosphoenolpyruvate + 3-phosphoshikimate → 5-O--1-Carboxyvinyl-3-phosphoshikimate + Phosphate in the cytosol. 3-Phosphoshikimate 1-Carboxyvinyltransferase (EC 2.5.1.19), encoded by cpor:BED41_05455 or rar:RIA_1481.
- 5-O--1-Carboxyvinyl-3-phosphoshikimate → Phosphate + Chorismate in the cytosol. Chorismate Synthase (EC 4.2.3.5), encoded by ccel:CCDG5_1829.
- Chorismate + L-Glutamine → Anthranilate + Pyruvate + L-Glutamate + H+ in the cytosol. ANS (EC 4.1.3.27), encoded by dmr:Deima_2197.
- NH3 + Chorismate → H2O + Pyruvate + H+ + Anthranilate in the cytosol. Chorismate Pyruvate-Lyase (Amino-Accepting; Anthranilate-Forming) (EC 4.1.3.27), encoded by dmr:Deima_2197.
- Chorismate → Prephenate in the cytosol. Chorismate Mutase (EC 5.4.99.5), encoded by cmiu:B1H56_04470.
- Prephenate + NAD → NADH + CO2 + p-hydroxyphenylpyruvate in the cytosol. Prephenate Dehydrogenase (EC 1.3.1.12), encoded by esu:EUS_08650.
- H+ + Prephenate → H2O + CO2 + Phenylpyruvate in the cytosol. Prephenate Dehydratase (EC 4.2.1.51, 4.2.1.91), encoded by fva:FV113G1_16900 or alq:C7Y71_000395 or cmiu:B1H56_04470 or pfq:QQ39_13805.
- Indoleglycerol phosphate ⇌ Glyceraldehyde3-phosphate + indol in the cytosol. (1S,2R)-1-C-(Indol-3-Yl)Glycerol 3-Phosphate D-Glyceraldehyde-3-Phosphate-Lyase (EC 4.1.2.8, 4.2.1.20), encoded by cmiu:B1H56_02485.
- L-Serine + indol → H2O + L-Tryptophan in the cytosol. L-Serine hydro-lyase (adding indoleglycerol-phosphate) (EC 4.2.1.122, 4.2.1.20), encoded by cmiu:B1H56_02485.

Genes: cpor:BED41_05455, rar:RIA_1481, cmiu:B1H56_04490, ccel:CCDG5_1833, dmr:Deima_2197, ptp:RCA23_c30470, amt:Amet_1075, cmiu:B1H56_04460, tlt:OCC_05546, ibu:IB211_03079, bmh:BMWSH_3189, esu:EUS_08650, ccel:CCDG5_1829, bcir:C2I06_01630, cmiu:B1H56_04485, fva:FV113G1_16900, alq:C7Y71_000395, cmiu:B1H56_04470, pfq:QQ39_13805, clb:Clo1100_2265, med:MELS_0277, cmiu:B1H56_02485